EMBL GEMs Chitiniphilus shinanonensis DSM 23277: Cofactor and Prosthetic Group Biosynthesis
Organism: Chitiniphilus shinanonensis DSM 23277
145 reactions and 131 genes.
The model file names no subsystems; reactions are grouped by the subsystem or pathway that their identifiers have in BiGG, VMH, KEGG or MetaCyc, so a group may be only a fragment of its pathway.

- 4-amino-4-deoxychorismate => 4-Aminobenzoate + H+ + Pyruvate in the cytosol. 4-aminobenzoate synthase (EC 4.1.3.38), encoded by WP_018748086.1 or WP_083930607.1.
- 4-Aminobenzoate + 6-hydroxymethyl-dihydropterin pyrophosphate => Dihydropteroate + Diphosphate in the cytosol. Dihydropteroate synthase (EC 2.5.1.15), encoded by WP_018748758.1.
- ATP + Dihydropteroate + L-Glutamate => ADP + 7,8-Dihydrofolate + H+ + Phosphate in the cytosol. Dihydrofolate synthase (EC 6.3.2.17), encoded by WP_018747960.1.
- 7,8-Dihydrofolate + H+ + NADPH <=> NADP+ + 5,6,7,8-Tetrahydrofolate in the cytosol. Dihydrofolate reductase (EC 1.5.1.3), encoded by WP_018747481.1 or WP_018749605.1.
- Glyceraldehyde 3-phosphate + H+ + Pyruvate => CO2 + 1-deoxy-D-xylulose 5-phosphate in the cytosol. 1-deoxy-D-xylulose 5-phosphate synthase (EC 2.2.1.7), encoded by WP_018747069.1.
- 1-deoxy-D-xylulose 5-phosphate + H+ + NADPH => 2-C-methyl-D-erythritol 4-phosphate + NADP+ in the cytosol. 1-deoxy-D-xylulose reductoisomerase (EC 1.1.1.267), encoded by WP_018747507.1.
- 2-C-methyl-D-erythritol 4-phosphate + CTP + H+ => 4-(cytidine 5'-diphospho)-2-C-methyl-D-erythritol + Diphosphate in the cytosol. 2-C-methyl-D-erythritol 4-phosphate cytidylyltransferase (EC 2.7.7.60), encoded by WP_018749225.1.
- 4-(cytidine 5'-diphospho)-2-C-methyl-D-erythritol + ATP => 2-phospho-4-(cytidine 5'-diphospho)-2-C-methyl-D-erythritol + ADP + H+ in the cytosol. 4-(cytidine 5'-diphospho)-2-C-methyl-D-erythritol kinase (EC 2.7.1.148), encoded by WP_018747142.1.
- 2-phospho-4-(cytidine 5'-diphospho)-2-C-methyl-D-erythritol => 2-C-methyl-D-erythritol 2,4-cyclodiphosphate + CMP in the cytosol. 2-C-methyl-D-erythritol 2,4-cyclodiphosphate synthase (EC 4.6.1.12), encoded by WP_040431298.1.
- 2-C-methyl-D-erythritol 2,4-cyclodiphosphate + NADH => 1-hydroxy-2-methyl-2-(E)-butenyl 4-diphosphate + H2O + NAD+ in the cytosol. 2C-methyl-D-erythritol 2,4 cyclodiphosphate dehydratase, encoded by WP_026262858.1.
- H+ + 1-hydroxy-2-methyl-2-(E)-butenyl 4-diphosphate + NADH => Dimethylallyl diphosphate + H2O + NAD+ in the cytosol. 1-hydroxy-2-methyl-2-(E)-butenyl 4-diphosphate reductase (dmpp) (EC 1.17.1.2), encoded by WP_018747981.1 or WP_018748262.1.
- Dimethylallyl diphosphate + Isopentenyl diphosphate => Geranyl diphosphate + Diphosphate in the cytosol. Dimethylallyltranstransferase (EC 2.5.1.1), encoded by WP_018747068.1.
- Geranyl diphosphate + Isopentenyl diphosphate => Farnesyl diphosphate + Diphosphate in the cytosol. Geranyltranstransferase (EC 2.5.1.10), encoded by WP_018747068.1 or WP_026263104.1.
- Farnesyl diphosphate + H2O + Protoheme => Heme O + Diphosphate in the cytosol. Heme O synthase (EC 2.5.1.-), encoded by WP_018746441.1.
- Farnesyl diphosphate + 5 Isopentenyl diphosphate => All-trans-Octaprenyl diphosphate + 5 Diphosphate in the cytosol. Octaprenyl pyrophosphate synthase (EC 2.5.1.90), encoded by WP_018746531.1.
- 1,4-Dihydroxy-2-naphthoate + All-trans-Octaprenyl diphosphate => 2-Demethylmenaquinone 8 + CO2 + H+ + Diphosphate in the cytosol. 1,4-dihydroxy-2-naphthoate octaprenyltransferase, no gene assigned.
- 4-Hydroxybenzoate + All-trans-Octaprenyl diphosphate => 3-Octaprenyl-4-hydroxybenzoate + Diphosphate in the cytosol. Hydroxybenzoate octaprenyltransferase (EC 2.5.1.39), encoded by WP_018748062.1.
- 3-Octaprenyl-4-hydroxybenzoate + H+ => 2-Octaprenylphenol + CO2 in the cytosol. Octaprenyl-hydroxybenzoate decarboxylase (EC 4.1.1.98), encoded by WP_018747682.1.
- 2-Octaprenylphenol + 0.5 O2 => 2-Octaprenyl-6-hydroxyphenol in the cytosol. 2-Octaprenylphenol hydroxylase, encoded by WP_018748587.1.
- Farnesyl diphosphate + 8 Isopentenyl diphosphate => 8 Diphosphate + Undecaprenyl diphosphate in the cytosol. Undecaprenyl diphosphate synthase (EC 2.5.1, 2.5.1.31, 2.5.1.), encoded by WP_018747509.1.
- Isopentenyl diphosphate <=> Dimethylallyl diphosphate in the cytosol. Isopentenyl-diphosphate D-isomerase (EC 5.3.3.2), encoded by WP_018747388.1.
- H+ + 1-hydroxy-2-methyl-2-(E)-butenyl 4-diphosphate + NADH => H2O + Isopentenyl diphosphate + NAD+ in the cytosol. 1-hydroxy-2-methyl-2-(E)-butenyl 4-diphosphate reductase (ipdp) (EC 1.17.1.2), encoded by WP_018747981.1 or WP_018748262.1.
- ATP + L-Cysteine + 1-deoxy-D-xylulose 5-phosphate + L-Tyrosine => 4-Methyl-5-(2-phosphoethyl)-thiazole + L-Alanine + AMP + CO2 + H+ + H2O + Diphosphate + 4-Hydroxy-benzyl alcohol in the cytosol. Thiazole phosphate synthesis, encoded by WP_018747218.1 or WP_018749051.1.
- 2-Methyl-4-amino-5-hydroxymethylpyrimidine diphosphate + 4-Methyl-5-(2-phosphoethyl)-thiazole + H+ => Diphosphate + Thiamin monophosphate in the cytosol. Thiamine-phosphate diphosphorylase (EC 2.5.1.3), encoded by WP_018747084.1.
- ATP + Thiamin monophosphate => ADP + Thiamine diphosphate in the cytosol. Thiamine-phosphate kinase (EC 2.7.4.16), encoded by WP_018749051.1.
- H2O + Thiamine diphosphate => H+ + Phosphate + Thiamin monophosphate in the cytosol. Thiamin pyrophosphatase (EC 3.6.1.15), encoded by WP_018748494.1.
- 2 H2O + Thiamine diphosphate => H+ + 2 Phosphate + Thiamin in the cytosol. Acidphosphatase (EC 3.1.3.2), no gene assigned.
- ATP + Thiamin => ADP + H+ + Thiamin monophosphate in the cytosol. Thiamine kinase (EC 2.7.1.89), encoded by WP_018746943.1.
- L-Alanine + Pyridoxal 5'-phosphate => Pyridoxamine 5'-phosphate + Pyruvate in the cytosol. Alanine transaminase, encoded by WP_018749062.1.
- H2O + Pyridoxamine 5'-phosphate => Phosphate + Pyridoxamine in the cytosol. Hypothetical enyme (EC 3.1.3.74), encoded by WP_018747881.1.
- ATP + Pyridoxamine => ADP + H+ + Pyridoxamine 5'-phosphate in the cytosol. Pyridoxamine kinase (EC 2.7.1.35), encoded by WP_018747917.1.
- H2O + O2 + Pyridoxamine 5'-phosphate => Hydrogen peroxide + Ammonium + Pyridoxal 5'-phosphate in the cytosol. Pyridoxamine 5'-phosphate oxidase (EC 1.4.3.5), encoded by WP_026262780.1.
- D-Alanine + Pyridoxal 5'-phosphate => Pyridoxamine 5'-phosphate + Pyruvate in the cytosol. D-alanine transaminase, encoded by WP_018749062.1.
- H2O + Pyridoxal 5'-phosphate => Phosphate + Pyridoxal in the cytosol. Pyridoxal 5-phosphate phosphatase (EC 3.1.3.74), encoded by WP_018747881.1 or WP_018749537.1.
- ATP + Pyridoxal => ADP + H+ + Pyridoxal 5'-phosphate in the cytosol. Pyridoxal kinase (EC 2.7.1.35), encoded by WP_018747917.1.
- ATP + Dehydroglycine + 1-deoxy-D-xylulose 5-phosphate + H+ + IscS with bound sulfur + NADPH => 4-Methyl-5-(2-phosphoethyl)-thiazole + AMP + CO2 + 2 H2O + IscS sulfur acceptor protein + NADP+ + Diphosphate in the cytosol. Thiazole phosphate synthesis, no gene assigned.
- L-Cysteine + IscS sulfur acceptor protein => L-Alanine + IscS with bound sulfur in the cytosol. ISC Cysteine desulfuration, encoded by WP_018746885.1.
- [2Fe-1S] desulfurated iron-sulfur cluster + IscS with bound sulfur + IscU scaffold protein => 4 H+ + IscS sulfur acceptor protein + IscU with bound [2Fe-2S] cluster in the cytosol. ISC [2Fe-2S] regeneration, encoded by WP_018746884.1 and WP_018746885.1.
- FADH2 + 2 Fe2+ + 2 IscS with bound sulfur + IscU with bound [2Fe-2S] cluster => FAD + 6 H+ + 2 IscS sulfur acceptor protein + IscU with two bound [2Fe-2S] clusters in the cytosol. ISC [2Fe-2S] Synthesis II, encoded by WP_018746884.1 and WP_018746885.1 and WP_018748746.1.
- FADH2 + 2 H+ + IscU with two bound [2Fe-2S] clusters => FAD + IscU with bound [4Fe-4S] cluster in the cytosol. ISC [4Fe-4S] Reduction, encoded by WP_018746884.1.
- 4 H+ + IscU with bound [4Fe-4S] cluster => [4Fe-4S] iron-sulfur cluster + IscU scaffold protein in the cytosol. ISC [4Fe-4S] Transfer, encoded by WP_018746883.1 and WP_018746884.1.
- 2 [4Fe-4S] iron-sulfur cluster + 2 H+ + Hydrogen peroxide => 2 [3Fe-4S] damaged iron-sulfur cluster + 2 Fe3+ + 2 H2O in the cytosol. Iron-sulfur cluster damage (peroxide, spontaneous), spontaneous (no gene).
- [3Fe-4S] damaged iron-sulfur cluster + Fe2+ => [4Fe-4S] iron-sulfur cluster in the cytosol. Iron-sulfur cluster repair, encoded by WP_018749504.1.
- [4Fe-4S] iron-sulfur cluster + 2 S-Adenosyl-L-methionine + H+ + NAD+ + Octanoate (protein bound) => [2Fe-2S] iron-sulfur cluster + 2 5'-Deoxyadenosine + 2 Fe2+ + Lipoate (protein bound) + 2 L-Methionine + NADH in the cytosol. Lipoate synthase, encoded by WP_018748973.1.
- [2Fe-2S] iron-sulfur cluster + S-Adenosyl-L-methionine + Dethiobiotin => [2Fe-1S] desulfurated iron-sulfur cluster + Biotin + 5'-Deoxyadenosine + H+ + L-Methionine in the cytosol. Biotin synthase, encoded by WP_018747898.1.
- Dethiobiotin + 2 Sulfur <=> Biotin + Hydrogen sulfide in the cytosol. Biotin synthase (EC 2.8.1.6), no gene assigned.
- 5'-Deoxyadenosine + H2O => 5'-deoxyribose + Adenine in the cytosol. 5'-deoxyadenosine nuclosidase, no gene assigned.
- Fe2+ + Protoporphyrin => 2 H+ + Protoheme in the cytosol. Ferrochelatase (EC 4.99.1.1), encoded by WP_018748231.1.
- Fe2+ + Sirohydrochlorin => 3 H+ + Siroheme in the cytosol. Sirohydrochlorin ferrochelatase (EC 4.99.1.4), encoded by WP_018747893.1.
- FADH2 + 2 Fe3+ => FAD + 2 Fe2+ + 2 H+ in the cytosol. Fe(III) reduction, encoded by WP_018746980.1.
- 4 H+ + IscU with bound [2Fe-2S] cluster => [2Fe-2S] iron-sulfur cluster + IscU scaffold protein in the cytosol. ISC [2Fe-2S] Transfer, encoded by WP_018746883.1 and WP_018746884.1.
- IscS with bound sulfur + MoaD Protein with bound AMP + NADH => AMP + IscS sulfur acceptor protein + MoaD Protein with thiocarboxylate + NAD+ in the cytosol. MoaD sulfuration (nadh, assumed), no gene assigned.
- Cyclic pyranopterin monophosphate + Cu2+ + 2 MoaD Protein with thiocarboxylate => 5 H+ + 2 MoaD Protein with carboxylate + Molybdopterin in the cytosol. Molybdopterin synthase, no gene assigned.
- ATP + H+ + MoaD Protein with carboxylate => MoaD Protein with bound AMP + Diphosphate in the cytosol. Molybdopterin synthase sulfurylase, encoded by WP_018746922.1.
- ATP + H+ + Molybdopterin => Adenylated molybdopterin + Diphosphate in the cytosol. Molybdopterin adenylyltransferase (EC 2.7.7.75), encoded by WP_018747817.1.
- Molybdenum cofactor + Adenylated molybdopterin => AMP + Bis-molybdenum cofactor + Cu2+ in the cytosol. Bis-molybdenum cofactor synthase, encoded by WP_018746604.1.
- Bis-molybdenum cofactor + GTP + H+ => Bis-molybdopterin mono-guanine dinucleotide + Diphosphate in the cytosol. Bis-molybdopterin guanine dinucleotide synthase (single GDP), encoded by WP_018749511.1 or WP_018749515.1 or (WP_018749511.1 and WP_018749515.1).
- Bis-molybdopterin mono-guanine dinucleotide + GTP + H+ => Bis-molybdopterin guanine dinucleotide + Diphosphate in the cytosol. Bis-molybdopterin guanine dinucleotide synthase, encoded by WP_018749511.1 or WP_018749515.1 or (WP_018749511.1 and WP_018749515.1).
- 2 H+ + Molybdate + Adenylated molybdopterin => AMP + Cu2+ + H2O + Molybdenum cofactor in the cytosol. Molybdenum cofactor synthase, encoded by WP_018746604.1.
- 5-amino-1-(5-phospho-D-ribosyl)imidazole + H2O + NAD+ => 4-Amino-2-methyl-5-phosphomethylpyrimidine + 2 Formate + 3 H+ + NADH in the cytosol. 4-amino-2-methyl-5-phosphomethylpyrimidine synthetase, encoded by WP_018746499.1.
- 4-Amino-2-methyl-5-phosphomethylpyrimidine + ATP => 2-Methyl-4-amino-5-hydroxymethylpyrimidine diphosphate + ADP in the cytosol. Phosphomethylpyrimidine kinase (EC 2.7.4.7), encoded by WP_018746268.1 or WP_018747083.1.
- 2-Methyl-4-amino-5-hydroxymethylpyrimidine diphosphate + H2O => 4-Amino-2-methyl-5-phosphomethylpyrimidine + H+ + Phosphate in the cytosol. 2-Methyl-4-amino-5-hydroxymethylpyrimidine diphosphatase, encoded by WP_018748494.1.
- L-Aspartate + H+ => Beta-Alanine + CO2 in the cytosol. Aspartate 1-decarboxylase (EC 4.1.1.15), encoded by WP_018748173.1.
- Beta-Alanine + ATP + (R)-Pantoate => AMP + H+ + (R)-Pantothenate + Diphosphate in the cytosol. Pantothenate synthase (EC 6.3.2.1), encoded by WP_018748984.1.
- ATP + (R)-Pantothenate => D-4'-Phosphopantothenate + ADP + H+ in the cytosol. Pantothenate kinase (EC 2.7.1.33), encoded by WP_083930398.1.
- D-4'-Phosphopantothenate + CTP + L-Cysteine => N-((R)-4-Phosphopantothenoyl)-L-cysteine + CMP + H+ + Diphosphate in the cytosol. Phosphopantothenate-cysteine ligase (EC 6.3.2.5), encoded by WP_026263166.1.
- N-((R)-4-Phosphopantothenoyl)-L-cysteine + H+ => CO2 + Pantetheine 4'-phosphate in the cytosol. Phosphopantothenoylcysteine decarboxylase (EC 4.1.1.36), encoded by WP_026263166.1.
- ATP + H+ + Pantetheine 4'-phosphate => Dephospho-CoA + Diphosphate in the cytosol. Pantetheine-phosphate adenylyltransferase (EC 2.7.7.3), encoded by WP_018749684.1.
- ATP + Dephospho-CoA => ADP + CoA + H+ in the cytosol. Dephospho-CoA kinase (EC 2.7.1.24), encoded by WP_018748513.1.
- L-Aspartate + Ubiquinone-8 => H+ + Iminoaspartate + Ubiquinol-8 in the cytosol. L-aspartate oxidase, encoded by WP_018747833.1.
- Dihydroxyacetone phosphate + Iminoaspartate => 2 H2O + Phosphate + Quinolinate in the cytosol. Quinolinate synthase (EC 2.5.1.72), encoded by WP_018747014.1.
- 2 H+ + 5-Phospho-alpha-D-ribose 1-diphosphate + Quinolinate => CO2 + Nicotinate D-ribonucleotide + Diphosphate in the cytosol. Nicotinate-nucleotide diphosphorylase (carboxylating) (EC 2.4.2.19), encoded by WP_018747061.1.
- L-Aspartate + Menaquinone 8 => H+ + Iminoaspartate + Menaquinol 8 in the cytosol. L-aspartate oxidase, encoded by WP_018747833.1.
- L-Aspartate + Fumarate => H+ + Iminoaspartate + Succinate in the cytosol. L-aspartate oxidase (EC 1.5.99), encoded by WP_018747833.1.
- L-Aspartate + O2 => H+ + Hydrogen peroxide + Iminoaspartate in the cytosol. L-aspartate oxidase (EC 1.4.3.16), encoded by WP_018747833.1.
- L-Cysteine + Dethiobiotin => L-Alanine + Biotin + 2 H+ in the cytosol. Biotin synthase (ala-L producing), encoded by WP_018747898.1.
- S-Adenosyl-L-methionine + Dethiobiotin + Sulfur => Biotin + 5'-Deoxyadenosine + H+ + L-Methionine in the cytosol. Biotin synthase (EC 2.8.1.6), encoded by WP_018747898.1.
- Chorismate => 4-Hydroxybenzoate + Pyruvate in the cytosol. Chorismate pyruvate lyase (EC 4.1.3.40), encoded by WP_018748061.1.
- GTP + H2O => Cyclic pyranopterin monophosphate + Diphosphate in the cytosol. Cyclic pyranopterin monophosphate synthase (EC 4.1.99.18), encoded by (WP_018746603.1 and WP_018749510.1) or (WP_018749510.1 and WP_018749516.1).
- D-Ribulose 5-phosphate => 3,4-dihydroxy-2-butanone 4-phosphate + Formate + H+ in the cytosol. 3,4-Dihydroxy-2-butanone-4-phosphate synthase (EC 4.1.99.12), encoded by WP_018746602.1 or WP_018749054.1.
- 4-(1-D-Ribitylamino)-5-aminouracil + 3,4-dihydroxy-2-butanone 4-phosphate => 6,7-Dimethyl-8-(1-D-ribityl)lumazine + 2 H2O + Phosphate in the cytosol. Riboflavin synthase (EC 2.5.1.78), encoded by WP_018749053.1.
- 2 6,7-Dimethyl-8-(1-D-ribityl)lumazine => 4-(1-D-Ribitylamino)-5-aminouracil + Riboflavin in the cytosol. Riboflavin synthase (EC 2.5.1.9), encoded by WP_018749053.1 or WP_018749058.1.
- H+ + NADPH + Riboflavin => NADP+ + Reduced riboflavin in the cytosol. Flavin reductase (EC 1.5.1.41), encoded by WP_018746980.1.
- H+ + NADH + Riboflavin => NAD+ + Reduced riboflavin in the cytosol. Flavin reductase (NAD) (EC 1.5.1.41), encoded by WP_018746980.1.
- ATP + Riboflavin => ADP + FMN + H+ in the cytosol. Riboflavin kinase (EC 2.7.1.26), encoded by WP_018747911.1 or WP_018748265.1.
- ATP + FMN + H+ => FAD + Diphosphate in the cytosol. FMN adenylyltransferase (EC 2.7.7.2), encoded by WP_018748265.1.
- FMN + H+ + NADH => Reduced FMN + NAD+ in the cytosol. FMN reductase (EC 1.5.1.42), encoded by WP_018746980.1 or WP_018747172.1 or WP_018747584.1 or WP_018748072.1.
- FMN + H+ + NADPH => Reduced FMN + NADP+ in the cytosol. FMN reductase (EC 1.5.1.39), encoded by WP_018746980.1 or WP_018747172.1 or WP_018747584.1.
- 2,3-dihydroxybenzoylserine + H2O => 2,3-Dihydroxybenzoate + L-Serine in the cytosol. 2,3-dihydroxybenzoylserine hydrolase, no gene assigned.
- 2,3-Dihydro-2,3-dihydroxybenzoate + NAD+ <=> 2,3-Dihydroxybenzoate + H+ + NADH in the cytosol. 2,3-dihydro-2,3-dihydroxybenzoate dehydrogenase (EC 1.3.1.28), encoded by WP_018749565.1.
- 2,3-Dihydroxybenzoate + ATP + H+ => (2,3-Dihydroxybenzoyl)adenylate + Diphosphate in the cytosol. 2,3-dihydroxybenzoate adenylate synthase (EC 2.7.7.58), encoded by WP_020608490.1.
- 3 (2,3-Dihydroxybenzoyl)adenylate + 3 L-seryl-AMP => 6 AMP + Enterochelin + 9 H+ in the cytosol. Enterochelin synthase, encoded by WP_018748698.1.
- ATP + H+ + L-Serine <=> Diphosphate + L-seryl-AMP in the cytosol. (L-seryl)adenylate synthase, encoded by WP_018746421.1 or WP_018748829.1 or WP_083930215.1.
- FAD + H+ + NADH => FADH2 + NAD+ in the cytosol. FAD reductase (EC 1.5.1.45), encoded by WP_018746980.1 or WP_018747085.1.
- ATP + GDP => AMP + H+ + Guanosine 3',5'-bis(diphosphate) in the cytosol. GDP diphosphokinase (EC 2.7.6.5), encoded by WP_018747217.1 or WP_018748036.1.
- H2O + Guanosine 3',5'-bis(diphosphate) => GDP + Diphosphate in the cytosol. Guanosine-3',5'-bis(diphosphate) 3'-diphosphatase (EC 3.1.7.2), encoded by WP_018747217.1.
- ATP + L-Cysteine + L-Glutamate => ADP + Gamma-L-Glutamyl-L-cysteine + H+ + Phosphate in the cytosol. Gamma-glutamylcysteine synthetase (EC 6.3.2.2), no gene assigned.
- ATP + Gamma-L-Glutamyl-L-cysteine + Glycine => ADP + Reduced glutathione + H+ + Phosphate in the cytosol. Glutathione synthetase (EC 6.3.2.3), encoded by WP_018746691.1.
- Oxidized glutathione + H+ + NADPH <=> 2 Reduced glutathione + NADP+ in the cytosol. Glutathione oxidoreductase (EC 1.8.1.7), encoded by WP_018749011.1.
- Reduced glutathione + H2O => Cys-Gly + L-Glutamate in the periplasm. Glutathione hydralase (periplasmic) (EC 3.4.19, 3.4.19.13), encoded by WP_018747445.1.
- GTP + H2O => 2-Amino-4-hydroxy-6-(erythro-1,2,3-trihydroxypropyl)dihydropteridine triphosphate + Formate + H+ in the cytosol. GTP cyclohydrolase I (EC 3.5.4.16), encoded by WP_026263130.1.
- 2-Amino-4-hydroxy-6-(erythro-1,2,3-trihydroxypropyl)dihydropteridine triphosphate + H2O => Dihydroneopterin monophosphate + H+ + Diphosphate in the cytosol. Dihydroneopterin triphosphate pyrophosphatase (EC 3.6.1.67), encoded by WP_018746830.1 or WP_018746895.1 or WP_018746914.1 or WP_018747411.1 or WP_018748260.1 or WP_018749444.1 or WP_026263006.1 or WP_026263135.1.
- Dihydroneopterin monophosphate + H2O => Dihydroneopterin + Phosphate in the cytosol. Dihydroneopterin monophosphate dephosphorylase (EC 3.6.1.-), encoded by WP_018746830.1 or WP_018746914.1 or WP_018748260.1 or WP_018749444.1.
- Dihydroneopterin <=> 6-hydroxymethyl dihydropterin + Glycolaldehyde in the cytosol. Dihydroneopterin aldolase reversible (EC 4.1.2.25), encoded by WP_018747862.1.
- 6-hydroxymethyl dihydropterin + ATP => 6-hydroxymethyl-dihydropterin pyrophosphate + AMP + H+ in the cytosol. 6-hydroxymethyl-dihydropterin pyrophosphokinase (EC 2.7.6.3), encoded by WP_018748980.1.
- GTP + 3 H2O => 2,5-Diamino-6-(ribosylamino)-4-(3H)-pyrimidinone 5'-phosphate + Formate + 2 H+ + Diphosphate in the cytosol. GTP cyclohydrolase II (25drapp) (EC 3.5.4.25), encoded by WP_018746602.1.
- 2,5-Diamino-6-(ribosylamino)-4-(3H)-pyrimidinone 5'-phosphate + H+ + H2O => 5-Amino-6-(5'-phosphoribosylamino)uracil + Ammonium in the cytosol. Diaminohydroxyphosphoribosylaminopryrimidine deaminase (25drapp) (EC 3.5.4.26), encoded by WP_018749060.1.
- 5-Amino-6-(5'-phosphoribosylamino)uracil + H+ + NADPH => 5-Amino-6-(5'-phosphoribitylamino)uracil + NADP+ in the cytosol. 5-amino-6-(5-phosphoribosylamino)uracil reductase (EC 1.1.1.193), encoded by WP_018749060.1.
- 5-Amino-6-(5'-phosphoribitylamino)uracil + H2O => 4-(1-D-Ribitylamino)-5-aminouracil + Phosphate in the cytosol. Pyrimidine phosphatase (EC 3.1.3.-), encoded by WP_085951134.1.
- ATP + GTP => AMP + Guanosine 3'-diphosphate 5'-triphosphate + H+ in the cytosol. GTP diphosphokinase (EC 2.7.6.5), encoded by WP_018748036.1.
- Guanosine 3'-diphosphate 5'-triphosphate + H2O => GTP + Diphosphate in the cytosol. Guanosine 3'-diphosphate 5'-triphosphate 3'-diphosphatase (EC 3.1.7.2), encoded by WP_018747217.1.
- Guanosine 3'-diphosphate 5'-triphosphate + H2O => H+ + Phosphate + Guanosine 3',5'-bis(diphosphate) in the cytosol. Guanosine-5'-triphosphate,3'-diphosphate diphosphatase (EC 3.6.1.40), encoded by WP_018748570.1.
- 4-Methyl-5-(2-hydroxyethyl)-thiazole + ATP => 4-Methyl-5-(2-phosphoethyl)-thiazole + ADP + H+ in the cytosol. Hydroxyethylthiazole kinase (EC 2.7.1.50), encoded by WP_018747085.1.
- 4-Amino-5-hydroxymethyl-2-methylpyrimidine + ATP => 4-Amino-2-methyl-5-phosphomethylpyrimidine + ADP + H+ in the cytosol. Hydroxymethylpyrimidine kinase (ATP) (EC 2.7.1.49), encoded by WP_018746268.1 or WP_018747083.1 or WP_018747917.1.
- Chorismate <=> Isochorismate in the cytosol. Isochorismate synthase (EC 5.4.4.2), encoded by WP_051083264.1.
- H2O + Isochorismate => 2,3-Dihydro-2,3-dihydroxybenzoate + Pyruvate in the cytosol. Isochorismatase (EC 3.3.2.1), encoded by WP_018749563.1.
- H+ + Octanoyl-ACP (n-C8:0ACP) => Acyl carrier protein + Octanoate (protein bound) in the cytosol. Lipoyl(octanoyl) transferase, encoded by WP_018748974.1.
- 3-Methyl-2-oxobutanoate + H2O + 5,10-Methylenetetrahydrofolate => 2-Dehydropantoate + 5,6,7,8-Tetrahydrofolate in the cytosol. 3-methyl-2-oxobutanoate hydroxymethyltransferase (EC 2.1.2.11), encoded by WP_018748981.1.
- 2-Dehydropantoate + H+ + NADPH => NADP+ + (R)-Pantoate in the cytosol. 2-dehydropantoate 2-reductase (EC 1.1.1.169), no gene assigned.
- H2O + NAD+ => AMP + 2 H+ + NMN in the cytosol. NAD diphosphatase (EC 3.6.1.9), encoded by WP_018748014.1 or WP_018748932.1.
- ATP + H+ + NMN => NAD+ + Diphosphate in the cytosol. Nicotinamide-nucleotide adenylyltransferase (EC 2.7.7.18), encoded by WP_083930364.1.
- ATP + NAD+ => ADP + H+ + NADP+ in the cytosol. NAD kinase (EC 2.7.1.23), encoded by WP_018749624.1.
- ATP + Deamino-NAD+ + Ammonium => AMP + H+ + NAD+ + Diphosphate in the cytosol. NAD synthase (nh3) (EC 6.3.1.5), encoded by WP_018748493.1 or WP_018749276.1.
- H2O + Nicotinamide => Nicotinate + Ammonium in the cytosol. Nicotinamidase (EC 3.5.1.19), encoded by WP_018746629.1 or WP_018748195.1.
- ATP + H2O + Nicotinate + 5-Phospho-alpha-D-ribose 1-diphosphate => ADP + Nicotinate D-ribonucleotide + Phosphate + Diphosphate in the cytosol. Nicotinic acid mononucleotide pyrophosphorylase (EC 6.3.4.21), encoded by WP_018747276.1.
- 2-Succinyl-6-hydroxy-2,4-cyclohexadiene-1-carboxylate => H2O + O-Succinylbenzoate in the cytosol. O-succinylbenzoate-CoA synthase (EC 4.2.1.113), no gene assigned.
- ATP + CoA + O-Succinylbenzoate => AMP + Diphosphate + O-Succinylbenzoyl-CoA in the cytosol. O-succinylbenzoate-CoA ligase (EC 6.2.1.26), encoded by WP_018746474.1 or WP_018747582.1.
- O-Succinylbenzoyl-CoA => CoA + 1,4-Dihydroxy-2-naphthoate in the cytosol. Naphthoate synthase (EC 4.1.3.36), no gene assigned.
- S-Adenosyl-L-methionine + NADPH + L-Tyrosine => P-Cresol + 5'-Deoxyadenosine + Dehydroglycine + H+ + L-Methionine + NADP+ in the cytosol. Tyrosine lyase (EC 4.1.99.19), encoded by WP_018747219.1.
- Coproporphyrinogen III + 2 H+ + O2 => 2 CO2 + 2 H2O + Protoporphyrinogen IX in the cytosol. Coproporphyrinogen oxidase (O2 required) (EC 1.3.3.3), encoded by WP_018748140.1.
- 1.5 O2 + Protoporphyrinogen IX => 3 H2O + Protoporphyrin in the cytosol. Protoporphyrinogen oxidase (aerobic) (EC 1.3.3.4), encoded by WP_018746265.1 or WP_018746487.1 or WP_018748429.1 or WP_018748904.1.
- 3 Fumarate + Protoporphyrinogen IX => Protoporphyrin + 3 Succinate in the cytosol. Protoporphyrinogen oxidase (anaerobic) (EC 1.3.3.4), encoded by WP_018748904.1.
- 2 S-Adenosyl-L-methionine + Coproporphyrinogen III => 2 CO2 + 2 5'-Deoxyadenosine + 2 L-Methionine + Protoporphyrinogen IX in the cytosol. Oxygen Independent coproporphyrinogen-III oxidase (EC 1.3.99.22), encoded by WP_018747204.1 or WP_018749030.1.
- L-Glutamate 1-semialdehyde <=> 5-Amino-4-oxopentanoate in the cytosol. Glutamate-1-semialdehyde aminotransferase (EC 5.4.3.8), encoded by WP_018746263.1.
- 2 5-Amino-4-oxopentanoate => H+ + 2 H2O + Porphobilinogen in the cytosol. Porphobilinogen synthase (EC 4.2.1.24), encoded by WP_018746361.1.
- H2O + 4 Porphobilinogen => Hydroxymethylbilane + 4 Ammonium in the cytosol. Hydroxymethylbilane synthase (EC 4.3.1.8), encoded by WP_018746179.1.
- Hydroxymethylbilane => H2O + Uroporphyrinogen III in the cytosol. Uroporphyrinogen-III synthase (EC 4.2.1.75), encoded by WP_018746180.1.
- 2 S-Adenosyl-L-methionine + Uroporphyrinogen III => 2 S-Adenosyl-L-homocysteine + Dihydrosirohydrochlorin + H+ in the cytosol. Uroporphyrinogen methyltransferase (EC 2.1.1.107), encoded by WP_018746180.1 or WP_018746181.1 or WP_018747893.1.
- Dihydrosirohydrochlorin + NAD+ => H+ + NADH + Sirohydrochlorin in the cytosol. Sirohydrochlorin dehydrogenase (NAD) (EC 1.3.1.76), encoded by WP_018747893.1.
- 4 H+ + Uroporphyrinogen III => 4 CO2 + Coproporphyrinogen III in the cytosol. Uroporphyrinogen decarboxylase (uroporphyrinogen III) (EC 4.1.1.37), encoded by WP_018747660.1.
- L-Glutamyl-tRNA(Glu) + H+ + NADPH => L-Glutamate 1-semialdehyde + NADP+ + TRNA (Glu) in the cytosol. Glutamyl-tRNA reductase (EC 1.2.1.70), encoded by WP_026262984.1.
- ATP + L-Glutamate + TRNA (Glu) => AMP + L-Glutamyl-tRNA(Glu) + Diphosphate in the cytosol. Glutamyl-tRNA synthetase (EC 6.1.1.24), encoded by WP_018747968.1 or WP_018749162.1.
- O2 + Pyridoxine 5'-phosphate => Hydrogen peroxide + Pyridoxal 5'-phosphate in the cytosol. Pyridoxine 5'-phosphate oxidase (EC 1.4.3.5), encoded by WP_026262780.1.
- H2O + Pyridoxine 5'-phosphate => Phosphate + Pyridoxine in the cytosol. Pyridoxine 5-phosphate phosphatase (EC 3.1.3.74), encoded by WP_018747881.1.
- ATP + Pyridoxine => ADP + H+ + Pyridoxine 5'-phosphate in the cytosol. Pyridoxine kinase (EC 2.7.1.35), encoded by WP_018747917.1.

Genes: WP_018748494.1, WP_018748086.1, WP_083930607.1, WP_018749062.1, WP_018746499.1, WP_018749060.1, WP_018748173.1, WP_018747833.1, WP_018746604.1, WP_018749511.1, WP_018749515.1, WP_018747898.1, WP_018747142.1, WP_018748061.1, WP_018746603.1, WP_018749510.1, WP_018749516.1, WP_018748140.1, WP_018747204.1, WP_018749030.1, WP_018746602.1, WP_018749054.1, WP_018749565.1, WP_020608490.1, WP_018747481.1, WP_018749605.1, WP_018747960.1, WP_018747862.1, WP_018748758.1, WP_018747068.1, WP_018747981.1, WP_018748262.1, WP_018746830.1, WP_018746914.1, WP_018748260.1, WP_018749444.1, WP_018746895.1, WP_018747411.1, WP_026263006.1, WP_026263135.1, WP_018748513.1, WP_018747507.1, WP_018747069.1, WP_018748698.1, WP_018746980.1, WP_018747085.1, WP_018748231.1, WP_018749504.1, WP_018748265.1, WP_018747172.1, WP_018747584.1, WP_018748072.1, WP_018746263.1, WP_018747217.1, WP_018748036.1, WP_026262984.1, WP_018747968.1, WP_018749162.1, WP_026263104.1, WP_018749011.1, WP_018747445.1, WP_018746691.1, WP_026263130.1, WP_018748570.1, WP_018748062.1, WP_018746441.1, WP_018746179.1, WP_018746268.1, WP_018747083.1, WP_018747917.1, WP_018748980.1, WP_018747881.1, WP_018746884.1, WP_018746885.1, WP_018748746.1, WP_018746883.1, WP_051083264.1, WP_018749563.1, WP_018747388.1, WP_018748974.1, WP_018748973.1, WP_026262858.1, WP_040431298.1, WP_018749225.1, WP_018748981.1, WP_018747817.1, WP_018746922.1, WP_018748014.1, WP_018748932.1, WP_018749624.1, WP_018748493.1, WP_018749276.1, WP_018747276.1, WP_083930364.1, WP_018746629.1, WP_018748195.1, WP_018747061.1, WP_018746531.1, WP_018747682.1, WP_018748587.1, WP_018748984.1, WP_026262780.1, WP_085951134.1, WP_083930398.1, WP_018746361.1, WP_026263166.1, WP_018746265.1, WP_018746487.1, WP_018748429.1, WP_018748904.1, WP_018749684.1, WP_018749537.1, WP_018747014.1, WP_018747911.1, WP_018749053.1, WP_018749058.1, WP_018746421.1, WP_018748829.1, WP_083930215.1, WP_018747893.1, WP_018746474.1, WP_018747582.1, WP_018747218.1, WP_018749051.1, WP_018746943.1, WP_018747084.1, WP_018747219.1, WP_018747509.1, WP_018746180.1, WP_018746181.1, WP_018747660.1